CTP biosynthesis via de novo pathway in Methanobrevibacter ruminantium M1

Class: Pyrimidine metabolism. Proteins placed by automatic annotation (unreviewed entries).

Sub-pathway: UDP from UMP (UMPK route)
Step 1 of 1: UMP kinase (EC 2.7.4.22). Genes: pyrH (mru_0722, D3E212)
  UMP + ATP = UDP + ADP [RHEA:24400]

Sub-pathway: CTP from UDP
Step 2 of 2: CTP synthase (glutamine hydrolyzing) (EC 6.3.4.2). Genes: pyrG (mru_1237, D3E3H6)
  UTP + L-glutamine + ATP + H2O = CTP + L-glutamate + ADP + phosphate + 2 H(+) [RHEA:26426]
  UTP + NH4(+) + ATP = CTP + ADP + phosphate + 2 H(+) [RHEA:16597]
  L-glutamine + H2O = L-glutamate + NH4(+) [RHEA:15889]
